FMN biosynthesis in Aeromonas dhakensis

Class: Cofactor biosynthesis. Proteins placed by automatic annotation (unreviewed entries).

Sub-pathway: FMN from riboflavin (ATP route)
Step 1 of 1: riboflavin kinase (EC 2.7.1.26); FAD synthase (EC 2.7.7.2). Genes: HMPREF1171_04235 (K1J2X1)
  riboflavin + ATP = FMN + ADP + H(+) [RHEA:14357]
  FMN + ATP + H(+) = FAD + diphosphate [RHEA:17237]
